One subsystem of AGORA2 Bifidobacterium stercoris ERR1204054, a genome-scale metabolic model of Bifidobacterium stercoris ERR1204054, version 2.01: 3 reactions and 3 genes.

- L-arabinose <=> L-Ribulose in the cytosol. L-arabinose isomerase (EC 5.3.1.4), encoded by ERR1204054.contigs.RAST.CDS.447.
- L-Ribulose 5-phosphate <=> D-xylulose 5-phosphate(2-) in the cytosol. L-ribulose-phosphate 4-epimerase (EC 5.1.3.4), encoded by ERR1204054.contigs.RAST.CDS.446.
- aldehydo-D-xylose <=> D-xylulose in the cytosol. xylose isomerase (EC 5.3.1.5), encoded by ERR1204054.contigs.RAST.CDS.597.

Genes: ERR1204054.contigs.RAST.CDS.447, ERR1204054.contigs.RAST.CDS.446, ERR1204054.contigs.RAST.CDS.597

Subsystem: Pentose and glucuronate interconversions